# Glycerolipid metabolism - Hypericibacter adhaerens
KEGG pathway hadh00561
Organism: Hypericibacter adhaerens (Prokaryotes > Bacteria > Alphaproteobacteria > Hypericibacter)
Genes are placed on KEGG's reference pathway by orthology. The organism may not use every step.
Class: Metabolism > Lipid metabolism

Reactions:
  1-Acyl-sn-glycerol 3-phosphate => Phosphatidate. Phosphatidate + CoA <=> 1-Acyl-sn-glycerol 3-phosphate + Acyl-CoA (R02241, EC 2.3.1.51). Catalysed by 1-acyl-sn-glycerol-3-phosphate acyltransferase: FRZ61_44450.
  Glycerol => sn-Glycerol 3-phosphate. ATP + Glycerol <=> ADP + sn-Glycerol 3-phosphate (R00847, EC 2.7.1.30). Catalysed by glycerol kinase: glpK2 (FRZ61_28840), glpK (FRZ61_41550).
  Acyl phosphate + sn-Glycerol 3-phosphate => 1-Acyl-sn-glycerol 3-phosphate. Acyl phosphate + sn-Glycerol 3-phosphate <=> 1-Acyl-sn-glycerol 3-phosphate + Orthophosphate (R12241, EC 2.3.1.275). Catalysed by acyl phosphate:glycerol-3-phosphate acyltransferase: plsY (FRZ61_17870), plsY (FRZ61_30380).
  1,2-Diacyl-sn-glycerol => Phosphatidate. ATP + 1,2-Diacyl-sn-glycerol <=> ADP + Phosphatidate (R02240, EC 2.7.1.107). Catalysed by diacylglycerol kinase (ATP): FRZ61_07540.
  1,2-Diacyl-sn-glycerol => 1,2-Diacyl-3-alpha-D-glucosyl-sn-glycerol. UDP-glucose + 1,2-Diacyl-sn-glycerol <=> UDP + 1,2-Diacyl-3-alpha-D-glucosyl-sn-glycerol (R10850, EC 2.4.1.337). Catalysed by 1,2-diacylglycerol 3-alpha-glucosyltransferase/glucuronosyltransferase: FRZ61_07520.
  Glycerone => Glycerone phosphate. Phosphoenolpyruvate + Glycerone <=> Pyruvate + Glycerone phosphate (R01012, EC 2.7.1.121). Catalysed by phosphoenolpyruvate---glycerone phosphotransferase subunit DhaK: FRZ61_29880; phosphoenolpyruvate---glycerone phosphotransferase subunit DhaL: FRZ61_29940; phosphoenolpyruvate---glycerone phosphotransferase subunit DhaM: FRZ61_29930.
  D-Glyceraldehyde <=> D-Glycerate. D-Glyceraldehyde + NAD+ + H2O <=> D-Glycerate + NADH + H+ (R01752, EC 1.2.1.3). Catalysed by aldehyde dehydrogenase (NAD+): FRZ61_06350, FRZ61_06360, FRZ61_08620.
  D-Glycerate => 2-Phospho-D-glycerate. D-Glycerate + ATP <=> 2-Phospho-D-glycerate + ADP (R08572, EC 2.7.1.165). Catalysed by glycerate 2-kinase: FRZ61_40240.
  Glycerol <=> D-Glyceraldehyde. Glycerol + NADP+ <=> D-Glyceraldehyde + NADPH + H+ (R01041, EC 1.1.1.2). Catalysed by alcohol dehydrogenase (NADP+): FRZ61_23560.
  Acyl-[acyl-carrier protein] => Acyl phosphate. Acyl-[acyl-carrier protein] + Orthophosphate <=> Acyl phosphate + Acyl-carrier protein (R12240, EC 2.3.1.274). Catalysed by phosphate acyltransferase: plsX (FRZ61_26380).
